Pathway: Protein processing in endoplasmic reticulum - Tannerella forsythia
KEGG pathway tfo04141
Organism: Tannerella forsythia (Prokaryotes > Bacteria > Bacteroidota > Tannerella)
Derived from the reference map by orthology, which does not show that the pathway is active here.
Class: Genetic Information Processing > Folding, sorting and degradation

The endoplasmic reticulum (ER) is a subcellular organelle where proteins are folded with the help of lumenal chaperones. Newly synthesized peptides enter the ER via the sec61 pore and are glycosylated. Correctly folded proteins are packaged into transport vesicles that shuttle them to the Golgi complex. Misfolded proteins are retained within the ER lumen in complex with molecular chaperones. Proteins that are terminally misfolded bind to BiP and are directed toward degradation through the proteasome in a process called ER-associated degradation (ERAD). Accumulation of misfolded proteins in the ER causes ER stress and activates a signaling pathway called the unfolded protein response (UPR). In certain severe situations, however, the protective mechanisms activated by the UPR are not sufficient to restore normal ER function and cells die by apoptosis.

Genes:
BFO_1739: Hsp90 protein [K04079]
BFO_1685: Hsp20/alpha crystallin family protein [K13993]
